Propanoate metabolism in Spirosoma luteum DSM 19990
Subsystem of EMBL GEMs Spirosoma luteum DSM 19990, a genome-scale metabolic model of Spirosoma luteum DSM 19990. It holds 3 reactions and 4 genes.
The model file names no subsystems; reactions are grouped by the subsystem or pathway that their identifiers have in BiGG, VMH, KEGG or MetaCyc, so a group may be only a fragment of its pathway.

1. Acetyl-CoA synthase (propionate) (ACS2), EC 6.2.1.17
   ATP + CoA + Propionate (n-C3:0) → AMP + Propanoyl-CoA + Diphosphate  (cytosol)
   Genes: WP_026260668.1

2. Propionyl-CoA carboxylase (PPCOAC), EC 6.4.1.3
   ATP + Bicarbonate + Propanoyl-CoA → ADP + H+ + (S)-Methylmalonyl-CoA + Phosphate  (cytosol)
   Genes: WP_018619890.1 or (WP_018619890.1 and WP_026260848.1)

3. (S)-Methylmalonate semialdehyde:NAD+ oxidoreductase (CoA-propanoylating) (MMTSAO), EC 1.2.1.27
   CoA + NAD+ + (S)-Methylmalonate semialdehyde → CO2 + NADH + Propanoyl-CoA  (cytosol)
   Genes: WP_018623226.1

Genes: WP_026260668.1, WP_018623226.1, WP_018619890.1, WP_026260848.1